Organism: Cystobacter fuscus DSM 2262. Proteins placed by automatic annotation (unreviewed entries).

Member: phosphatidylglycerol--prolipoprotein diacylglyceryl transferase (EC 2.5.1.145). Genes: lgt (D187_004441, S9P6Q1)
  L-cysteinyl-[prolipoprotein] + a 1,2-diacyl-sn-glycero-3-phospho-(1'-sn-glycerol) = an S-1,2-diacyl-sn-glyceryl-L-cysteinyl-[prolipoprotein] + sn-glycerol 1-phosphate + H(+) [RHEA:56712]

Pathway: lipoprotein biosynthesis (diacylglyceryl transfer) (protein modification) in Cystobacter fuscus DSM 2262.
